IMP biosynthesis via de novo pathway in Mycobacterium uberis

Class: Purine metabolism. Proteins placed by automatic annotation (unreviewed entries).

Sub-pathway: IMP from 5-formamido-1-(5-phospho-D-ribosyl)imidazole-4-carboxamide
Step 1 of 1: IMP cyclohydrolase (EC 3.5.4.10); phosphoribosylaminoimidazolecarboxamide formyltransferase (EC 2.1.2.3). Genes: purH (MUBE_07640, A0A3E1HH59)
  IMP + H2O = 5-formamido-1-(5-phospho-D-ribosyl)imidazole-4-carboxamide [RHEA:18445]
  (6R)-10-formyltetrahydrofolate + 5-amino-1-(5-phospho-beta-D-ribosyl)imidazole-4-carboxamide = 5-formamido-1-(5-phospho-D-ribosyl)imidazole-4-carboxamide + (6S)-5,6,7,8-tetrahydrofolate [RHEA:22192]

Sub-pathway: N(1)-(5-phospho-D-ribosyl)glycinamide from 5-phospho-alpha-D-ribose 1-diphosphate
Step 1 of 2: amidophosphoribosyltransferase (EC 2.4.2.14). Genes: purF (MUBE_10245, A0A3E1HGI4)
  5-phospho-beta-D-ribosylamine + L-glutamate + diphosphate = 5-phospho-alpha-D-ribose 1-diphosphate + L-glutamine + H2O [RHEA:14905]
Step 2 of 2: phosphoribosylamine--glycine ligase (EC 6.3.4.13). Genes: purD (MUBE_08655, A0A3E1HG73)
  5-phospho-beta-D-ribosylamine + glycine + ATP = N(1)-(5-phospho-beta-D-ribosyl)glycinamide + ADP + phosphate + H(+) [RHEA:17453]

Sub-pathway: N(2)-formyl-N(1)-(5-phospho-D-ribosyl)glycinamide from N(1)-(5-phospho-D-ribosyl)glycinamide (10-formyl THF route)
Step 1 of 1: phosphoribosylglycinamide formyltransferase 1 (EC 2.1.2.2). Genes: purN (MUBE_07635, A0A3E1HH63)
  N(1)-(5-phospho-beta-D-ribosyl)glycinamide + (6R)-10-formyltetrahydrofolate = N(2)-formyl-N(1)-(5-phospho-beta-D-ribosyl)glycinamide + (6S)-5,6,7,8-tetrahydrofolate + H(+) [RHEA:15053]

Sub-pathway: 5-amino-1-(5-phospho-D-ribosyl)imidazole from N(2)-formyl-N(1)-(5-phospho-D-ribosyl)glycinamide
Step 1 of 2: phosphoribosylformylglycinamidine synthase (EC 6.3.5.3). Genes: purL (MUBE_15015, A0A3E1HBV9), purS (MUBE_08735, A0A3E1HG90)
  N(2)-formyl-N(1)-(5-phospho-beta-D-ribosyl)glycinamide + L-glutamine + ATP + H2O = 2-formamido-N(1)-(5-O-phospho-beta-D-ribosyl)acetamidine + L-glutamate + ADP + phosphate + H(+) [RHEA:17129]
Step 1 of 2: phosphoribosylformylglycinamidine synthase (EC 6.3.5.3); glutaminase (EC 3.5.1.2). Genes: purQ (MUBE_08740, A0A3E1HG95)
  N(2)-formyl-N(1)-(5-phospho-beta-D-ribosyl)glycinamide + L-glutamine + ATP + H2O = 2-formamido-N(1)-(5-O-phospho-beta-D-ribosyl)acetamidine + L-glutamate + ADP + phosphate + H(+) [RHEA:17129]
  L-glutamine + H2O = L-glutamate + NH4(+) [RHEA:15889]
Step 2 of 2: phosphoribosylformylglycinamidine cyclo-ligase (EC 6.3.3.1). Genes: purM (MUBE_10250, A0A3E1HG67)
  2-formamido-N(1)-(5-O-phospho-beta-D-ribosyl)acetamidine + ATP = 5-amino-1-(5-phospho-beta-D-ribosyl)imidazole + ADP + phosphate + H(+) [RHEA:23032]

Sub-pathway: 5-amino-1-(5-phospho-D-ribosyl)imidazole-4-carboxylate from 5-amino-1-(5-phospho-D-ribosyl)imidazole (N5-CAIR route)
Step 1 of 2: 5-(carboxyamino)imidazole ribonucleotide synthase (EC 6.3.4.18). Genes: purK (MUBE_10335, A0A3E1HFN7)
  5-amino-1-(5-phospho-beta-D-ribosyl)imidazole + hydrogencarbonate + ATP = 5-carboxyamino-1-(5-phospho-D-ribosyl)imidazole + ADP + phosphate + 2 H(+) [RHEA:19317]
Step 2 of 2: 5-(carboxyamino)imidazole ribonucleotide mutase (EC 5.4.99.18). Genes: purE (MUBE_10330, A0A3E1HFK4)
  5-carboxyamino-1-(5-phospho-D-ribosyl)imidazole + H(+) = 5-amino-1-(5-phospho-D-ribosyl)imidazole-4-carboxylate [RHEA:13193]

Sub-pathway: 5-amino-1-(5-phospho-D-ribosyl)imidazole-4-carboxamide from 5-amino-1-(5-phospho-D-ribosyl)imidazole-4-carboxylate
Step 1 of 2: phosphoribosylaminoimidazolesuccinocarboxamide synthase (EC 6.3.2.6). Genes: purC (MUBE_08695, A0A3E1HGK4)
  5-amino-1-(5-phospho-D-ribosyl)imidazole-4-carboxylate + L-aspartate + ATP = (2S)-2-[5-amino-1-(5-phospho-beta-D-ribosyl)imidazole-4-carboxamido]succinate + ADP + phosphate + 2 H(+) [RHEA:22628]
Step 2 of 2: adenylosuccinate lyase (EC 4.3.2.2). Genes: MUBE_08680 (A0A3E1HGB2)
  (2S)-2-[5-amino-1-(5-phospho-beta-D-ribosyl)imidazole-4-carboxamido]succinate = 5-amino-1-(5-phospho-beta-D-ribosyl)imidazole-4-carboxamide + fumarate [RHEA:23920]
  N(6)-(1,2-dicarboxyethyl)-AMP = fumarate + AMP [RHEA:16853]
